Organism: Vitis vinifera
Source: GrapeCyc enzyme list, placed on PMN pathways by enzyme name (computationally predicted pathway/genome database)

Reaction steps:
1. a tRNAglu + L-glutamate + ATP => an L-glutamyl-[tRNAGlu] + diphosphate + AMP (EC 6.1.1.17)
   no enzyme is linked to this step in the database
2. an L-glutamyl-[tRNAGlu] + NADPH + H+ => (S)-4-amino-5-oxopentanoate + NADP+ + a tRNAglu (EC 1.2.1.70)
   enzyme: glutamyl-tRNA reductase, encoded by Vitvi18g00573, Vitvi03g00862, Vitvi06g00917
3. (S)-4-amino-5-oxopentanoate => 5-aminolevulinate (EC 5.4.3.8)
   enzyme: glutamate-1-semialdehyde aminotransferase, encoded by Vitvi17g00074
4. 2 5-aminolevulinate => H+ + 2 H2O + porphobilinogen (EC 4.2.1.24)
   enzyme: porphobilinogen synthase, encoded by Vitvi18g00261
5. 4 porphobilinogen + H2O => preuroporphyrinogen + 4 ammonium (EC 2.5.1.61)
   enzyme: hydroxymethylbilane synthase, encoded by Vitvi04g02288
6. preuroporphyrinogen => uroporphyrinogen-III + H2O (EC 4.2.1.75)
   enzyme: uroporphyrinogen-III synthase, encoded by Vitvi18g00835

Genes (7): Vitvi18g00573, Vitvi03g00862, Vitvi06g00917, Vitvi17g00074, Vitvi18g00261, Vitvi04g02288, Vitvi18g00835

The pathway described above is: tetrapyrrole biosynthesis I (from glutamate)

Identifier: PWY-5188
Pathway class: Tetrapyrrole Biosynthesis
Part of: superpathay of heme b biosynthesis from glutamate
Linked pathways: uroporphyrinogen-III -> heme b biosynthesis II (oxygen-independent) -> siroheme biosynthesis
Evidence in the reference record: experimental

Summary (from the reference record of this pathway):
Tetrapyrroles are compounds whose molecules have four rings of the pyrrole type, generally linked together by single-atom bridges between the alpha positions of the five-membered pyrrole rings. Tetrapyrroles function as a metal-binding cofactor in many important enzymes, proteins and pigments, such as heme, chlorophyll, cobalamine (vitamin B12), siroheme, and cofator F430. The biosynthesis of all of these cofactors start in a similar manner, with the production of the intermediate uroporphyrinogen-III. This intermediate is an important branch point: its methylation directs it toward siroheme, cobalamin or cofactor F430 synthesis, while decarboxylation directs it toward the synthesis of heme and chlorophyll [PMID 14633982]. The tetrapyrrole biosynthetic pathway shown here, which starts with glutamate, is found in plants, many bacteria (including Escherichia coli), and the archaea. The bisynthetic pathway proceed proceed through the important intermediate uroporphyrinogen-III, which is a major branch point that leads to biosynthesis of different tetrapyrrole compounds.
